# Coenzyme metabolism > thiamine pyrophosphate biosynthesis > hydroxymethylpyrimidine diphosphate biosynthesis > hydroxymethylpyrimidine phosphate synthase (ThiC)

Organism: Saccharum spontaneum
Source: MapMan bin assignment (PLAZA 5.0)

Genes assigned to this bin (4):
- Sspon.01G0046090-1B
- Sspon.01G0046090-1P
- Sspon.01G0046090-2C
- Sspon.01G0046090-3D

Identifier: 7.2.1.1
Parent bin: Coenzyme metabolism > thiamine pyrophosphate biosynthesis > hydroxymethylpyrimidine diphosphate biosynthesis
